Organism: Achromobacter arsenitoxydans SY8. Proteins placed by automatic annotation (unreviewed entries).

Sub-pathway: FMN from riboflavin (ATP route)
Step 1 of 1: riboflavin kinase (EC 2.7.1.26); FAD synthase (EC 2.7.7.2). Genes: KYC_26342 (H0FEQ4)
  riboflavin + ATP = FMN + ADP + H(+) [RHEA:14357]
  FMN + ATP + H(+) = FAD + diphosphate [RHEA:17237]

Pathway: FMN biosynthesis (cofactor biosynthesis) in Achromobacter arsenitoxydans SY8.
